D-alanine biosynthesis in Moraxella porci DSM 25326

Class: Amino-acid biosynthesis. Proteins placed by automatic annotation (unreviewed entries).

Sub-pathway: D-alanine from L-alanine
Step 1 of 1: alanine racemase (EC 5.1.1.1). Genes: B0681_02165 (A0A1T0CWJ5)
  L-alanine = D-alanine [RHEA:20249]
